MapMan bin: Protein biosynthesis > ribosome biogenesis > rRNA biosynthesis > post-transcriptional rRNA modification > pseudouridylation > H/ACA small nucleolar ribonucleoprotein (snoRNP) rRNA pseudouridylation complex > pseudouridine synthase component Nap57/CBF5
Species: Medicago truncatula
Database: MapMan bin assignment (PLAZA 5.0)
Identifier: 17.1.1.2.2.1.1
Parent bin: Protein biosynthesis > ribosome biogenesis > rRNA biosynthesis > post-transcriptional rRNA modification > pseudouridylation > H/ACA small nucleolar ribonucleoprotein (snoRNP) rRNA pseudouridylation complex

Genes assigned to this bin (1):
- Medtr4g074160
